A KEGG organism pathway
Organism: Klebsiella variicola DSM 15968 (Prokaryotes > Bacteria > Enterobacteria > Klebsiella)
Projected from a reference pathway through KEGG orthologs, so not all of it need apply to this organism.

[Reaction sequence 1]
1. L-Valine <=> 3-Methyl-2-oxobutanoic acid. L-Valine + 2-Oxoglutarate <=> 3-Methyl-2-oxobutanoic acid + L-Glutamate (R01214, EC 2.6.1.42). Catalysed by branched-chain amino acid aminotransferase: SP68_15470.
2. 3-Methyl-2-oxobutanoic acid => 2-Dehydropantoate. 5,10-Methylenetetrahydrofolate + 3-Methyl-2-oxobutanoic acid + H2O <=> Tetrahydrofolate + 2-Dehydropantoate (R01226, EC 2.1.2.11). Catalysed by 3-methyl-2-oxobutanoate hydroxymethyltransferase: SP68_19170.
3. 2-Dehydropantoate <=> (R)-Pantoate. (R)-Pantoate + NADP+ <=> 2-Dehydropantoate + NADPH + H+ (R02472, EC 1.1.1.169). Catalysed by 2-dehydropantoate 2-reductase: SP68_00640, SP68_08260, SP68_20370.
4. New starting compound: L-Aspartate => beta-Alanine. L-Aspartate <=> beta-Alanine + CO2 (R00489, EC 4.1.1.11). Catalysed by aspartate 1-decarboxylase: SP68_19160.
5. (R)-Pantoate + beta-Alanine => Pantothenate. ATP + (R)-Pantoate + beta-Alanine <=> AMP + Diphosphate + Pantothenate (R02473, EC 6.3.2.1). Catalysed by pantoate--beta-alanine ligase: SP68_19165.

[Reaction sequence 2]
1. Pantothenate => D-4'-Phosphopantothenate. ATP + Pantothenate <=> ADP + D-4'-Phosphopantothenate (R03018, EC 2.7.1.33). Catalysed by type I pantothenate kinase: SP68_15885.
2. D-4'-Phosphopantothenate => (R)-4'-Phosphopantothenoyl-L-cysteine. CTP + D-4'-Phosphopantothenate + L-Cysteine <=> CMP + Diphosphate + (R)-4'-Phosphopantothenoyl-L-cysteine (R04231, EC 6.3.2.5). Catalysed by phosphopantothenoylcysteine decarboxylase / phosphopantothenate---cysteine ligase: SP68_14085.
3. (R)-4'-Phosphopantothenoyl-L-cysteine => Pantetheine 4'-phosphate. (R)-4'-Phosphopantothenoyl-L-cysteine <=> Pantetheine 4'-phosphate + CO2 (R03269, EC 4.1.1.36). Catalysed by phosphopantothenoylcysteine decarboxylase / phosphopantothenate---cysteine ligase: SP68_14085.
4. Pantetheine 4'-phosphate <=> Dephospho-CoA. ATP + Pantetheine 4'-phosphate <=> Diphosphate + Dephospho-CoA (R03035, EC 2.7.7.3). Catalysed by pantetheine-phosphate adenylyltransferase: SP68_14040.
5. Dephospho-CoA => CoA. ATP + Dephospho-CoA <=> ADP + CoA (R00130, EC 2.7.1.24). Catalysed by dephospho-CoA kinase: SP68_18995.

[Further reactions]
- 3-Aminopropanal => beta-Alanine. 3-Aminopropanal + NAD+ + H2O <=> beta-Alanine + NADH + H+ (R00904, EC 1.2.1.3). Catalysed by aldehyde dehydrogenase (NAD+): SP68_08255.
- Pantetheine 4'-phosphate <=> Dephospho-CoA. Dephospho-CoA + H2O <=> Pantetheine 4'-phosphate + AMP (R03036, EC 3.6.1.9). Catalysed by nucleoside triphosphate diphosphatase: SP68_09810.
- CoA + Apo-[acyl-carrier protein] => Acyl-carrier protein + Adenosine 3',5'-bisphosphate. CoA + Apo-[acyl-carrier protein] <=> Adenosine 3',5'-bisphosphate + Acyl-carrier protein (R01625, EC 2.7.8.7). Catalysed by holo-[acyl-carrier protein] synthase: acpS (SP68_08510); enterobactin synthetase component D / holo-[acyl-carrier protein] synthase: SP68_21550.
- Acyl-carrier protein => Pantetheine 4'-phosphate + Apo-[acyl-carrier protein]. Acyl-carrier protein + H2O <=> Pantetheine 4'-phosphate + Apo-[acyl-carrier protein] (R01623, EC 3.1.4.14). Catalysed by acyl carrier protein phosphodiesterase: SP68_20255.
- Pyruvate => (S)-2-Acetolactate. (S)-2-Acetolactate + CO2 <=> 2 Pyruvate (R00226, EC 2.2.1.6). Catalysed by acetolactate synthase I/II/III large subunit: SP68_03915, SP68_09610, SP68_14570, SP68_15460, SP68_18875; acetolactate synthase I/III small subunit: SP68_14565, SP68_18880; acetolactate synthase II small subunit: ilvM (SP68_15465).
- (S)-2-Acetolactate => (R)-2,3-Dihydroxy-3-methylbutanoate. (R)-2,3-Dihydroxy-3-methylbutanoate + NADP+ <=> (S)-2-Acetolactate + NADPH + H+ (R04439, EC 1.1.1.86). Catalysed by ketol-acid reductoisomerase: SP68_15490.
- (R)-2,3-Dihydroxy-3-methylbutanoate => 3-Methyl-2-oxobutanoic acid. (R)-2,3-Dihydroxy-3-methylbutanoate <=> 3-Methyl-2-oxobutanoic acid + H2O (R04441, EC 4.2.1.9). Catalysed by dihydroxy-acid dehydratase: SP68_15475.
- 3-Ureidopropionate => beta-Alanine. 3-Ureidopropionate + H2O <=> beta-Alanine + CO2 + Ammonia (R00905, EC 3.5.1.6). Catalysed by beta-ureidopropionase / N-carbamoyl-L-amino-acid hydrolase: SP68_21360.
- Pantetheine => Pantetheine 4'-phosphate. ATP + Pantetheine <=> ADP + Pantetheine 4'-phosphate (R02971, EC 2.7.1.33). Catalysed by type I pantothenate kinase: SP68_15885.
- N-((R)-Pantothenoyl)-L-cysteine => (R)-4'-Phosphopantothenoyl-L-cysteine. ATP + N-((R)-Pantothenoyl)-L-cysteine <=> ADP + (R)-4'-Phosphopantothenoyl-L-cysteine (R04391, EC 2.7.1.33). Catalysed by type I pantothenate kinase: SP68_15885.

Name of this pathway: Pantothenate and CoA biosynthesis - Klebsiella variicola DSM 15968
KEGG pathway kvq00770
Class: Metabolism > Metabolism of cofactors and vitamins

[Modules complete in this genome]
- Valine/isoleucine biosynthesis, pyruvate => valine / 2-oxobutanoate => isoleucine (M00019)
- Pantothenate biosynthesis, valine/L-aspartate => pantothenate (M00119)
- Coenzyme A biosynthesis, pantothenate => CoA (M00120)
